Organism: Parviterribacteraceae bacterium J379, genome GCA_024666565.1 (Actinomycetota); 6 of 9 orthologous groups of one pathway present.

- SecE, Preprotein translocase subunit SecE (COG0690): LRS13_24135 (UUY06369.1, 171 aa)
- SecG, Protein translocase subunit SecG (COG1314): LRS13_13705 (UUY01779.1, 74 aa)
- SecY, Preprotein translocase subunit SecY (COG0201): LRS13_23890 (UUY03674.1, 423 aa)
- Srp, Signal recognition particle GTPase Srp/Ffh (COG0541): LRS13_15615 (UUY02140.1, 444 aa)
- FtsY, Signal recognition particle GTPase FtsY (COG0552): LRS13_15565 (UUY02130.1, 343 aa)
- YidC, Membrane protein insertase Oxa1/YidC/SpoIIIJ (COG0706): LRS13_03875 (UUY04680.1, 314 aa)
Not found in this genome: SecA (COG0653), SecB (COG1952), Oxa1 (COG1422)

Pathway or system: Sec pathway.
